Amino acid metabolism

Organism: Oryza glumaepatula
Source: Plant Reactome R-OGU-2744343; GO: amino acid metabolic process (GO:0006520)

Inferred computationally, by protein orthology, from the curated rice pathway; names of forms and residue numbers follow that pathway's proteins.

Part of: Metabolism and regulation
Sub-pathways:
- Citrulline-nitric oxide cycle
- Methionine salvage pathway
- S-adenosyl-L-methionine cycle
- S-methylmethionine cycle
- Amino acid biosynthesis
- Amino acid catabolism

Genes (sub-pathways included) (215): OGLUM01G04220, OGLUM01G04260, OGLUM01G06500, OGLUM01G07830, OGLUM01G09580, OGLUM01G12620, OGLUM01G12660, OGLUM01G13590, OGLUM01G13600, OGLUM01G13740, OGLUM01G15200, OGLUM01G20630, OGLUM01G27740, OGLUM01G28640, OGLUM01G29640, OGLUM01G30570, OGLUM01G31290, OGLUM01G33240, OGLUM01G35880, OGLUM01G36130, OGLUM01G43010, OGLUM01G46860, OGLUM01G50280, OGLUM02G00390, OGLUM02G01830, OGLUM02G02490, OGLUM02G05010, OGLUM02G05300, OGLUM02G05500, OGLUM02G06110, OGLUM02G07400, OGLUM02G10140, OGLUM02G11440, OGLUM02G11860, OGLUM02G13360, OGLUM02G13390, OGLUM02G15160, OGLUM02G15340, OGLUM02G18120, OGLUM02G20470, OGLUM02G21130, OGLUM02G23050, OGLUM02G23410, OGLUM02G23970, OGLUM02G26780, OGLUM02G26890, OGLUM02G27090, OGLUM02G28920, OGLUM02G29170, OGLUM02G30090, OGLUM02G30200, OGLUM02G30270, OGLUM02G30350, OGLUM02G31870, OGLUM02G32290, OGLUM02G32380, OGLUM02G33160, OGLUM02G34760, OGLUM02G34920, OGLUM02G36160, OGLUM02G37210, OGLUM02G38290, OGLUM03G00360, OGLUM03G01300, OGLUM03G01410, OGLUM03G02010, OGLUM03G02630, OGLUM03G02650, OGLUM03G02850, OGLUM03G07000, OGLUM03G08840, OGLUM03G09040, OGLUM03G09510, OGLUM03G09840, OGLUM03G10090, OGLUM03G10890, OGLUM03G11540, OGLUM03G12680, OGLUM03G13260, OGLUM03G13630, OGLUM03G13720, OGLUM03G14250, OGLUM03G20610, OGLUM03G22580, OGLUM03G23100, OGLUM03G25930, OGLUM03G27060, OGLUM03G28010, OGLUM03G32010, OGLUM03G32030, OGLUM03G32370, OGLUM03G33040, OGLUM03G33130, OGLUM03G34720, OGLUM03G36300, OGLUM03G37120, OGLUM03G39360, OGLUM03G39520, OGLUM03G40870, OGLUM04G00270, OGLUM04G04540, OGLUM04G10260, OGLUM04G10270, OGLUM04G10550, OGLUM04G11260, OGLUM04G13960, OGLUM04G15040, OGLUM04G15100, OGLUM04G16080, OGLUM04G16650, OGLUM04G17560, OGLUM04G18780, OGLUM04G20180, OGLUM04G20710, OGLUM04G20810, OGLUM04G21470, OGLUM04G22420, OGLUM04G22510, OGLUM04G25120, OGLUM04G25340, OGLUM04G25720, OGLUM04G26870, OGLUM04G28060, OGLUM04G29960, OGLUM05G00390, OGLUM05G01880, OGLUM05G02100, OGLUM05G02480, OGLUM05G06510, OGLUM05G12270, OGLUM05G13870, OGLUM05G18450, OGLUM05G20000, OGLUM05G25170, OGLUM05G25390, OGLUM05G26370, OGLUM05G26820, OGLUM05G28210, OGLUM06G00100, OGLUM06G00600, OGLUM06G02150, OGLUM06G05150, OGLUM06G08510, OGLUM06G11000, OGLUM06G11300, OGLUM06G14510, OGLUM06G14530, OGLUM06G14820, OGLUM06G19040, OGLUM06G22910, OGLUM06G25290, OGLUM06G25960, OGLUM07G02700, OGLUM07G03960, OGLUM07G04770, OGLUM07G05260, OGLUM07G05440, OGLUM07G10060, OGLUM07G13570, OGLUM07G15690, OGLUM07G22110, OGLUM07G22570, OGLUM07G25040, OGLUM07G27300, OGLUM07G27400, OGLUM07G27450, OGLUM08G01730, OGLUM08G02230, OGLUM08G05540, OGLUM08G06490, OGLUM08G08340, OGLUM08G12350, OGLUM08G15860, OGLUM08G18330, OGLUM08G19480, OGLUM08G24550, OGLUM08G25030, OGLUM09G02930, OGLUM09G05000, OGLUM09G06790, OGLUM09G08100, OGLUM09G12080, OGLUM09G18540, OGLUM09G20610, OGLUM09G20640, OGLUM10G10270, OGLUM10G14240, OGLUM10G16190, OGLUM10G17910, OGLUM10G18100, OGLUM10G18880, OGLUM10G18940, OGLUM10G19720, OGLUM11G01430, OGLUM11G02380, OGLUM11G06160, OGLUM11G07940, OGLUM11G08310, OGLUM11G12390, OGLUM11G16310, OGLUM11G18700, OGLUM11G20520, OGLUM12G02020, OGLUM12G02810, OGLUM12G03000, OGLUM12G05760, OGLUM12G07280, OGLUM12G08180, OGLUM12G10180, OGLUM12G12010, OGLUM12G18430, OGLUM12G19970, OGLUM12G20000, OGLUM12G21000, OGLUM12G21090